Cytoskeleton organisation > microtubular network > microtubule Tubulin heterodimer formation > gamma-Tubulin Ring Complex (gamma-TuRC)
Cenchrus purpureus, MapMan bin assignment (PLAZA 5.0)

Identifier: 20.1.2.1
Parent bin: Cytoskeleton organisation > microtubular network > microtubule Tubulin heterodimer formation
Child terms with annotated genes: Cytoskeleton organisation > microtubular network > microtubule Tubulin heterodimer formation > gamma-Tubulin Ring Complex (gamma-TuRC) > gamma tubulin component TUG1 (1); Cytoskeleton organisation > microtubular network > microtubule Tubulin heterodimer formation > gamma-Tubulin Ring Complex (gamma-TuRC) > component GCP2 (4); Cytoskeleton organisation > microtubular network > microtubule Tubulin heterodimer formation > gamma-Tubulin Ring Complex (gamma-TuRC) > component GCP3 (4); Cytoskeleton organisation > microtubular network > microtubule Tubulin heterodimer formation > gamma-Tubulin Ring Complex (gamma-TuRC) > component GCP4 (3); Cytoskeleton organisation > microtubular network > microtubule Tubulin heterodimer formation > gamma-Tubulin Ring Complex (gamma-TuRC) > component GCP5 (2); Cytoskeleton organisation > microtubular network > microtubule Tubulin heterodimer formation > gamma-Tubulin Ring Complex (gamma-TuRC) > component GCP6 (3); Cytoskeleton organisation > microtubular network > microtubule Tubulin heterodimer formation > gamma-Tubulin Ring Complex (gamma-TuRC) > regulatory component GCP-WD/NEDD1 (3)

Cytoskeleton organisation > microtubular network > microtubule Tubulin heterodimer formation > gamma-Tubulin Ring Complex (gamma-TuRC) > gamma tubulin component TUG1 (1):
- GWHGAORA039260

Cytoskeleton organisation > microtubular network > microtubule Tubulin heterodimer formation > gamma-Tubulin Ring Complex (gamma-TuRC) > component GCP2 (4):
- GWHGAORA022370
- GWHGAORA023313
- GWHGAORA062228
- GWHGAORA023307

Cytoskeleton organisation > microtubular network > microtubule Tubulin heterodimer formation > gamma-Tubulin Ring Complex (gamma-TuRC) > component GCP3 (4):
GWHGAORA007968, GWHGAORA033278, GWHGAORA047781, GWHGAORA047801

Cytoskeleton organisation > microtubular network > microtubule Tubulin heterodimer formation > gamma-Tubulin Ring Complex (gamma-TuRC) > component GCP4 (3):
GWHGAORA065422, GWHGAORA039274, GWHGAORA065423

Cytoskeleton organisation > microtubular network > microtubule Tubulin heterodimer formation > gamma-Tubulin Ring Complex (gamma-TuRC) > component GCP5 (2):
- GWHGAORA014435
- GWHGAORA034851

Cytoskeleton organisation > microtubular network > microtubule Tubulin heterodimer formation > gamma-Tubulin Ring Complex (gamma-TuRC) > component GCP6 (3):
- GWHGAORA021818
- GWHGAORA062672
- GWHGAORA021817

Cytoskeleton organisation > microtubular network > microtubule Tubulin heterodimer formation > gamma-Tubulin Ring Complex (gamma-TuRC) > regulatory component GCP-WD/NEDD1 (3):
GWHGAORA019465 GWHGAORA051127 GWHGAORA051156
